One subsystem of 16bestgem Fistulifera solaris, a genome-scale metabolic model of Fistulifera solaris: 3 reactions and 6 genes.

reaction | equation | compartment | EC | gene rule | PMID
RXN-15121 | (2Z)-2-aminobut-2-enoate → 2-iminobutanoate | cytosol | - | - | -
RXN-15123 | 2-iminobutanoate + H2O + H+ → 2-oxobutanoate + ammonium | cytosol | - | FisN_9Lh214 and FisN_9Hh214 | -
RXN-9157 | glutathione + hypoglycin A → hypoglycin B + L-cysteinylglycine | cytosol | - | (FisN_16Lh143 and FisN_16Hh143) or (FisN_21Lh171 and FisN_21Hh171) | -

Subsystem: hypoglycin biosynthesis